A KEGG organism pathway
Organism: Lotus japonicus (Eukaryotes > Plants > Eudicots > Pea family)
Genes are placed on KEGG's reference pathway by orthology. The organism may not use every step.

[Reactions]
trans,trans-Farnesyl diphosphate => Presqualene diphosphate. 2 trans,trans-Farnesyl diphosphate <=> Diphosphate + Presqualene diphosphate (R00702, EC 2.5.1.21). Catalysed by farnesyl-diphosphate farnesyltransferase: Lj3g3v3386550.1, Lj3g3v3386560.1.
Presqualene diphosphate => Squalene. Presqualene diphosphate + NADPH + H+ <=> Diphosphate + Squalene + NADP+ (R02872, EC 2.5.1.21). Catalysed by farnesyl-diphosphate farnesyltransferase: Lj3g3v3386550.1, Lj3g3v3386560.1.
Squalene => (S)-2,3-Epoxysqualene. Squalene + Oxygen + [Reduced NADPH---hemoprotein reductase] <=> (S)-2,3-Epoxysqualene + [Oxidized NADPH---hemoprotein reductase] + H2O (R02874, EC 1.14.14.17). Catalysed by squalene monooxygenase: Lj0g3v0267429.1, Lj0g3v0267429.2, Lj0g3v0267429.3, Lj6g3v2171780.1, Lj6g3v2171780.2, Lj6g3v2171780.3, Lj0g3v0298799.2, Lj1g3v1779010.1, Lj1g3v1779010.2, Lj0g3v0292939.1, Lj5g3v0347610.1, Lj4g3v0412640.1.
(S)-2,3-Epoxysqualene <=> beta-Amyrin (R06469, EC 5.4.99.39). Catalysed by beta-amyrin synthase: Lj3g3v2027430.1, Lj3g3v1983420.2, Lj3g3v1983420.3, Lj3g3v1983430.1, Lj3g3v2027430.2, Lj3g3v1983420.1.
beta-Amyrin => 24-Hydroxy-beta-amyrin. beta-Amyrin + [Reduced NADPH---hemoprotein reductase] + Oxygen <=> 24-Hydroxy-beta-amyrin + [Oxidized NADPH---hemoprotein reductase] + H2O (R09604, EC 1.14.14.134). Catalysed by beta-amyrin 24-hydroxylase: Lj1g3v3555800.1.
trans,trans-Farnesyl diphosphate => (-)-Germacrene D. trans,trans-Farnesyl diphosphate <=> (-)-Germacrene D + Diphosphate (R07648, EC 4.2.3.75). Catalysed by (-)-germacrene D synthase: Lj0g3v0102559.1, Lj0g3v0221889.1.
trans,trans-Farnesyl diphosphate => Nerolidol. trans,trans-Farnesyl diphosphate + H2O <=> Nerolidol + Diphosphate (R08374, EC 4.2.3.48). Catalysed by (3S,6E)-nerolidol synthase: Lj0g3v0198989.1, Lj0g3v0198989.2.
trans,trans-Farnesyl diphosphate => alpha-Farnesene. trans,trans-Farnesyl diphosphate <=> alpha-Farnesene + Diphosphate (R08696, EC 4.2.3.46). Catalysed by alpha-farnesene synthase: Lj3g3v3653420.2.
(2E,6E)-Farnesol => 2-trans,6-trans-Farnesal. (2E,6E)-Farnesol + NAD+ <=> 2-trans,6-trans-Farnesal + NADH + H+ (R10412, EC 1.1.1.354). Catalysed by NAD+-dependent farnesol dehydrogenase: Lj1g3v1649010.1, Lj1g3v1649010.2, Lj1g3v2584610.1.

The pathway described above: Sesquiterpenoid and triterpenoid biosynthesis - Lotus japonicus
KEGG pathway lja00909
Class: Metabolism > Metabolism of terpenoids and polyketides
